A KEGG organism pathway
Organism: Cohnella herbarum (Prokaryotes > Bacteria > Bacilli > Cohnella)
The steps and any description are KEGG's general ones. This genome's genes are matched to them by orthology.

## Reaction sequence 1
Step 1: 5-Phospho-alpha-D-ribose 1-diphosphate <=> 1-(5-Phospho-D-ribosyl)-ATP. 1-(5-Phospho-D-ribosyl)-ATP + Diphosphate <=> ATP + 5-Phospho-alpha-D-ribose 1-diphosphate (R01071, EC 2.4.2.17). Catalysed by ATP phosphoribosyltransferase: HH215_25715; ATP phosphoribosyltransferase regulatory subunit: HH215_25710.
Step 2: 1-(5-Phospho-D-ribosyl)-ATP => Phosphoribosyl-AMP. 1-(5-Phospho-D-ribosyl)-ATP + H2O <=> Phosphoribosyl-AMP + Diphosphate (R04035, EC 3.6.1.31). Catalysed by phosphoribosyl-AMP cyclohydrolase / phosphoribosyl-ATP pyrophosphohydrolase: HH215_25745.
Step 3: Phosphoribosyl-AMP => 5-(5-Phospho-D-ribosylaminoformimino)-1-(5-phosphoribosyl)-imidazole-4-carboxamide. Phosphoribosyl-AMP + H2O <=> 5-(5-Phospho-D-ribosylaminoformimino)-1-(5-phosphoribosyl)-imidazole-4-carboxamide (R04037, EC 3.5.4.19). Catalysed by phosphoribosyl-AMP cyclohydrolase / phosphoribosyl-ATP pyrophosphohydrolase: HH215_25745.
Step 4: 5-(5-Phospho-D-ribosylaminoformimino)-1-(5-phosphoribosyl)-imidazole-4-carboxamide <=> N-(5'-Phospho-D-1'-ribulosylformimino)-5-amino-1-(5''-phospho-D-ribosyl)-4-imidazolecarboxamide (R04640, EC 5.3.1.16). Catalysed by phosphoribosylformimino-5-aminoimidazole carboxamide ribotide isomerase: hisA (HH215_25735).
Step 5: N-(5'-Phospho-D-1'-ribulosylformimino)-5-amino-1-(5''-phospho-D-ribosyl)-4-imidazolecarboxamide => D-erythro-1-(Imidazol-4-yl)glycerol 3-phosphate. N-(5'-Phospho-D-1'-ribulosylformimino)-5-amino-1-(5''-phospho-D-ribosyl)-4-imidazolecarboxamide + L-Glutamine <=> D-erythro-1-(Imidazol-4-yl)glycerol 3-phosphate + 1-(5'-Phosphoribosyl)-5-amino-4-imidazolecarboxamide + L-Glutamate (R04558, EC 4.3.2.10). Catalysed by imidazole glycerol-phosphate synthase subunit HisF: hisF (HH215_25740); imidazole glycerol-phosphate synthase subunit HisH: hisH (HH215_25730).
Step 6: D-erythro-1-(Imidazol-4-yl)glycerol 3-phosphate => 3-(Imidazol-4-yl)-2-oxopropyl phosphate. D-erythro-1-(Imidazol-4-yl)glycerol 3-phosphate <=> 3-(Imidazol-4-yl)-2-oxopropyl phosphate + H2O (R03457, EC 4.2.1.19). Catalysed by imidazoleglycerol-phosphate dehydratase: hisB (HH215_25725).
Step 7: 3-(Imidazol-4-yl)-2-oxopropyl phosphate <=> L-Histidinol phosphate. L-Histidinol phosphate + 2-Oxoglutarate <=> 3-(Imidazol-4-yl)-2-oxopropyl phosphate + L-Glutamate (R03243, EC 2.6.1.9). Catalysed by histidinol-phosphate aminotransferase: HH215_04030, HH215_05225.
Step 8: L-Histidinol phosphate => L-Histidinol. L-Histidinol phosphate + H2O <=> L-Histidinol + Orthophosphate (R03013, EC 3.1.3.15). Catalysed by histidinol-phosphatase (PHP family): HH215_13515, hisJ (HH215_25750), HH215_27445.
Step 9: L-Histidinol => L-Histidinal. L-Histidinol + NAD+ <=> L-Histidinal + NADH + H+ (R03012, EC 1.1.1.23). Catalysed by histidinol dehydrogenase: hisD (HH215_07265), hisD (HH215_25720).
Step 10: L-Histidinal => L-Histidine. L-Histidinal + H2O + NAD+ <=> L-Histidine + NADH + H+ (R01163, EC 1.1.1.23). Catalysed by histidinol dehydrogenase: hisD.

## Reaction sequence 2 (genes listed for only part of it)
Step 1: L-Histidine => Urocanate. L-Histidine <=> Urocanate + Ammonia (R01168, EC 4.3.1.3). Catalysed by histidine ammonia-lyase: hutH (HH215_07260).
Step 2: Urocanate => 4-Imidazolone-5-propanoate. 4-Imidazolone-5-propanoate <=> Urocanate + H2O (R02914, EC 4.2.1.49). Catalysed by urocanate hydratase: hutU (HH215_07255).
Step 3: 4-Imidazolone-5-propanoate => N-Formimino-L-glutamate. 4-Imidazolone-5-propanoate + H2O <=> N-Formimino-L-glutamate (R02288, EC 3.5.2.7). Catalysed by imidazolonepropionase: HH215_07285.
Step 4: N-Formimino-L-glutamate => N-Formyl-L-glutamate. Reaction R02286. No gene is listed for this step.
Step 5: N-Formyl-L-glutamate => L-Glutamate. Reaction R00525. No gene is listed for this step.
  Alternative to steps 4-5: N-Formimino-L-glutamate => L-Glutamate. N-Formimino-L-glutamate + H2O <=> L-Glutamate + Formamide (R02285, EC 3.5.3.8). Catalysed by formiminoglutamase: HH215_07290.

## Further reactions
  Imidazole-4-acetaldehyde => Imidazole-4-acetate. Imidazole-4-acetaldehyde + NAD+ + H2O <=> Imidazole-4-acetate + NADH + H+ (R04065, EC 1.2.1.3). Catalysed by aldehyde dehydrogenase (NAD+): HH215_15385, HH215_33975.

The pathway described above: Histidine metabolism - Cohnella herbarum
KEGG pathway cheb00340
Class: Metabolism > Amino acid metabolism

## Modules complete in this genome
  Histidine biosynthesis, PRPP => histidine (M00026)
  Histidine degradation, histidine => N-formiminoglutamate => glutamate (M00045)
